Organism: Morus notabilis
Source: PlantRegMap
Method: promoter scan with the factor's binding motif, no further support

Genes with the motif in their promoter (762):
L484_007181, L484_027452, L484_005961, L484_011183, L484_009511, L484_002670, L484_017118, L484_023521, L484_000948, L484_025832, L484_024268, L484_019162, L484_007917, L484_021341, L484_019642, L484_023679, L484_014589, L484_026409, L484_023874, L484_002283, L484_020512, L484_001474, L484_021754, L484_024087, L484_003394,
L484_020957, L484_025866, L484_002530, L484_003841, L484_012588, L484_006038, L484_002910, L484_022743, L484_020449, L484_009162, L484_008897, L484_001322, L484_003392, L484_005584, L484_012386, L484_019786, L484_018047, L484_018133, L484_018962, L484_025876, L484_006445, L484_014014, L484_025688, L484_004741, L484_021142,
L484_014216, L484_002912, L484_001214, L484_013297, L484_013735, L484_025841, L484_002846, L484_023999, L484_014206, L484_019130, L484_011171, L484_002291, L484_021997, L484_015761, L484_001248, L484_026469, L484_009566, L484_000214, L484_023037, L484_019107, L484_011874, L484_010887, L484_027035, L484_011942, L484_017313,
L484_027433, L484_001073, L484_007599, L484_020717, L484_000089, L484_017668, L484_022440, L484_011170, L484_014710, L484_026729, L484_017123, L484_027531, L484_018723, L484_000041, L484_023227, L484_006551, L484_015978, L484_009565, L484_021465, L484_009823, L484_000486, L484_001762, L484_015067, L484_012333, L484_026752,
L484_005859, L484_015329, L484_014259, L484_023589, L484_024323, Cytokinin, L484_012871, L484_027093, L484_024208, L484_007676, L484_010899, L484_011877, L484_019626, L484_025201, L484_026873, L484_007593, L484_015026, L484_018314, L484_024240, L484_012466, L484_008466, L484_023145, L484_025564, L484_003686, L484_016661,
L484_010984, L484_001543, L484_014921, L484_007896, L484_026202, L484_008458, L484_017103, L484_009714, L484_006701, L484_009295, L484_011105, L484_012188, L484_023491, L484_021121, L484_024003, L484_012476, L484_004517, L484_009886, L484_015936, L484_020853, L484_017447, L484_010977, L484_022053, L484_018987, L484_019430,
L484_024315, L484_015090, L484_019089, L484_022600, L484_016004, L484_000866, L484_021002, L484_002955, L484_019660, L484_001297, L484_026843, L484_020995, L484_016669, L484_023522, L484_027658, L484_005942, L484_026121, L484_009935, L484_027546, L484_020994, L484_013795, L484_011841, L484_004362, L484_025255, L484_020291,
L484_011131, L484_005936, L484_011836, L484_007526, L484_025498, L484_007798, L484_015977, L484_005207, L484_015788, L484_018059, L484_001421, L484_002099, L484_008348, L484_002264, L484_028097, L484_018382, TMV, L484_009044, L484_009716, L484_008002, L484_026793, L484_018810, L484_012154, L484_023278, L484_014719,
L484_010778, L484_024305, L484_024505, L484_019874, L484_017757, L484_014012, L484_009799, L484_021953, L484_000644, L484_026711, L484_020259, L484_005725, L484_026136, L484_005403, L484_022380, L484_010739, L484_021106, L484_020567, L484_007723, L484_019080, L484_023887, L484_010433, L484_002399, L484_005233, L484_019004,
L484_020381, L484_014696, L484_016066, L484_006067, L484_021393, L484_003464, L484_010314, L484_008464, L484_019792, L484_020602, L484_003268, L484_019043, L484_024394, L484_023662, L484_021239, L484_000966, L484_006074, L484_010691, L484_010639, L484_008111, L484_004516, L484_027008, L484_007267, L484_011505, L484_017909,
L484_025954, L484_018526, L484_019149, L484_027139, L484_010198, L484_001155, L484_020695, L484_011745, L484_004387, L484_011381, L484_004459, L484_017835, L484_012890, L484_025264, L484_023548, L484_017942, L484_010142, L484_003187, L484_019165, L484_005683, L484_001112, L484_005642, L484_002991, L484_025686, L484_025104,
L484_015333, L484_001846, L484_021702, L484_026960, L484_005706, L484_013967, L484_024678, L484_019747, L484_009089, L484_021905, L484_025307, L484_020921, L484_007450, L484_023778, L484_000525, L484_007727, L484_007999, L484_008547, L484_019942, L484_020210, L484_023523, L484_001111, L484_021705, L484_000078, L484_017544,
L484_005402, L484_007745, L484_008927, L484_001968, L484_024293, L484_026985, L484_006547, L484_012583, L484_002901, L484_021746, L484_014076, L484_001606, L484_009174, L484_019697, L484_024204, L484_011380, L484_000781, L484_020376, L484_004145, L484_005171, L484_005243, L484_007157, L484_001008, L484_023777, L484_023450,
L484_025497, L484_017881, L484_023260, L484_000104, L484_011159, L484_001557, L484_011243, L484_004009, L484_005470, L484_015435, L484_007805, L484_017117, L484_011648, L484_000616, L484_002259, L484_016875, L484_008529, L484_014380, L484_002528, L484_027390, L484_022587, L484_009092, L484_013592, L484_002396, L484_024030,
L484_011467, L484_004631, L484_007227, L484_002878, L484_014713, L484_007218, L484_004770, L484_017978, L484_010839, L484_018875, L484_010332, L484_022077, L484_003855, L484_009606, L484_017224, L484_006700, Protein, L484_021988, L484_023835, L484_019227, L484_020734, L484_026723, L484_013388, L484_000780, L484_007513,
L484_000865, L484_023546, L484_011506, L484_022658, L484_016538, L484_021824, L484_024377, L484_012707, L484_023561, L484_004111, L484_009227, L484_007011, L484_012917, L484_026594, L484_006636, L484_016965, L484_002951, L484_000437, L484_002595, L484_001575, L484_019799, L484_008253, L484_012897, L484_008774, L484_013169,
L484_026151, L484_022427, L484_007079, L484_008448, L484_028008, L484_010852, L484_017646, L484_026251, L484_016710, L484_011296, L484_019698, L484_008222, L484_017448, L484_027608, L484_024168, L484_020360, L484_011947, L484_027742, L484_008931, L484_023669, L484_019784, L484_011516, L484_021349, L484_027324, L484_015001,
L484_025080, L484_008565, L484_026280, L484_011511, L484_019817, L484_027275, L484_003402, L484_003446, L484_018579, L484_013804, L484_017601, L484_002260, L484_003178, L484_001686, L484_005334, L484_024576, L484_019460, L484_018220, L484_016086, L484_021812, L484_009786, L484_006757, L484_025046, L484_016771, L484_017512,
L484_017042, L484_012898, L484_022932, L484_024155, L484_027363, L484_003565, L484_019888, L484_019586, L484_017082, L484_001007, L484_026141, L484_018904, L484_016460, L484_024266, L484_026980, L484_012645, L484_013596, L484_023428, L484_005086, L484_021881, L484_009289, L484_006816, L484_006906, L484_007219, L484_024935,
L484_005965, L484_026356, L484_009665, L484_015327, L484_003489, L484_018535, L484_024378, L484_019928, L484_023569, L484_000619, L484_006905, L484_012918, L484_025194, L484_020754, L484_010439, L484_005776, L484_027835, L484_020236, L484_004928, L484_000782, L484_007597, L484_022523, L484_020460, L484_026818, L484_007147,
L484_008461, L484_027079, L484_021875, L484_001656, L484_020907, L484_006641, L484_010030, L484_024287, L484_001012, L484_024998, L484_020738, L484_009031, L484_018699, L484_002113, L484_003877, L484_003255, L484_012349, L484_025449, L484_025200, L484_007654, L484_013702, L484_010476, L484_004034, L484_009424, L484_000427,
L484_000640, L484_027357, L484_015832, L484_023667, L484_006620, L484_020069, L484_026870, L484_007693, Polyubiquitin, L484_004941, L484_011549, L484_004507, L484_002497, L484_005711, L484_014010, L484_015433, L484_012084, L484_000434, L484_005448, L484_002050, L484_024451, L484_006986, L484_007101, L484_015451, L484_025603,
L484_027609, L484_007586, L484_022669, L484_017723, L484_023377, L484_015947, L484_012007, L484_004720, L484_002065, L484_024705, L484_004923, L484_018565, L484_009082, L484_007122, L484_002659, L484_012213, L484_026119, L484_024808, L484_001810, L484_000558, L484_026552, L484_000189, L484_014334, L484_009041, L484_010299,
L484_021904, L484_022980, L484_013282, L484_013033, L484_014007, L484_024295, L484_002658, L484_000144, L484_020213, L484_000674, L484_005355, L484_001766, L484_014272, L484_007690, L484_024651, L484_015965, L484_020641, L484_010892, L484_009482, L484_007165, L484_005259, L484_022191, L484_010118, L484_014563, L484_025279,
L484_015740, L484_017682, L484_015758, L484_020851, L484_002345, L484_010017, L484_007168, L484_014281, L484_023624, L484_021354, L484_022577, L484_013105, L484_003383, L484_019641, L484_028009, L484_004893, L484_016013, L484_025433, L484_021999, L484_024038, L484_020538, L484_013766, L484_025713, L484_014217, L484_019920,
L484_022321, L484_014647, L484_023370, L484_008955, L484_023135, Retrovirus-related, L484_021335, L484_002086, L484_017543, L484_023518, L484_024790, L484_007327, L484_025825, L484_015833, L484_010802, L484_011277, L484_021323, L484_028063, L484_007601, L484_024994, L484_004650, L484_022897, L484_011761, L484_008829, L484_023571,
L484_026978, L484_009090, L484_010111, L484_026082, L484_006409, L484_007726, L484_004310, L484_001712, L484_002710, L484_023282, L484_006401, L484_011163, L484_019584, L484_024051, L484_016960, L484_025597, L484_027454, L484_022810, L484_010311, L484_006194, L484_024515, L484_001825, L484_001698, L484_017948, L484_011802,
L484_021484, L484_018814, L484_004188, L484_025019, L484_008620, L484_004873, L484_013695, L484_001011, L484_025035, L484_007124, L484_024130, L484_027354, L484_011504, L484_013099, L484_015827, L484_008313, L484_006698, L484_026488, L484_011493, L484_014172, L484_015490, L484_004812, L484_018088, L484_025285, L484_018190,
L484_013217, L484_007206, L484_018584, L484_027754, L484_006627, L484_003800, L484_011472, L484_022108, L484_021880, L484_011104, L484_027572, L484_020945, L484_001670, L484_004844, L484_024407, L484_015629, L484_013332, L484_025727, L484_020579, L484_021015, L484_012906, L484_015899, L484_026281, L484_006214, L484_004533,
L484_015030, L484_018309, L484_005361, L484_017689, L484_021072, L484_008522, L484_002526, L484_004903, L484_025972, L484_009067, L484_015455, L484_021900, L484_016563, L484_013016, L484_010092, L484_004763, L484_010559, L484_009672, L484_019504, L484_026230, L484_021927, L484_025622, L484_025457, L484_023400, L484_009058,
L484_005088, L484_005046, L484_014166, L484_019850, L484_013736, L484_020145, L484_010073, L484_016178, L484_026702, L484_013184, L484_008432, L484_012564

Regulon: L484_009555 targets
